Organism: Mucilaginibacter corticis. Proteins placed by automatic annotation (unreviewed entries).

Sub-pathway: heme O from protoheme
Step 1 of 1: heme o synthase (EC 2.5.1.141). Genes: cyoE (FO440_00935, A0A556MS47)
  heme b + (2E,6E)-farnesyl diphosphate + H2O = Fe(II)-heme o + diphosphate [RHEA:28070]

Pathway: heme O biosynthesis (porphyrin-containing compound metabolism) in Mucilaginibacter corticis.
